Protein modification > phosphorylation > protein aspartate phosphatase superfamily > FCP phosphatase families > subcluster B phosphatase
Durio zibethinus, MapMan bin assignment (PLAZA 5.0)

Identifier: 18.4.26.1.1
Parent bin: Protein modification > phosphorylation > protein aspartate phosphatase superfamily > FCP phosphatase families

Genes assigned to this bin (5):
Duzib160G0372, Duzib192G0797, Duzib235G1510, Duzib251G0943, Duzib268G1627
